Valine, leucine and isoleucine biosynthesis in Metallosphaera sedula DSM 5348
Subsystem of KBase model GCF_000016605.1, a genome-scale metabolic model of Metallosphaera sedula DSM 5348. It holds 8 reactions and 6 genes.
The model file names no subsystems; reactions are grouped by the subsystem or pathway that their identifiers have in BiGG, VMH, KEGG or MetaCyc, so a group may be only a fragment of its pathway.

reaction | equation | compartment | EC | gene rule | PMID
acetyl-CoA:3-methyl-2-oxobutanoate C-acetyltransferase (thioester-hydrolysing, carboxymethyl-forming) | H2O + Acetyl-CoA + 3-Methyl-2-oxobutanoate → CoA + H+ + 2-Isopropylmalate | cytosol | 2.3.3.13, 4.1.3.12 | MSED_RS03175 | -
2-Isopropylmalate hydro-lyase | 2-Isopropylmalate ⇌ H2O + 2-Isopropylmaleate | cytosol | 4.2.1.33 | MSED_RS04225 or MSED_RS04230 or (MSED_RS04230 and MSED_RS04225) | -
3-Isopropylmalate hydro-lyase | 3-Isopropylmalate ⇌ H2O + 2-Isopropylmaleate | cytosol | 4.2.1.33 | MSED_RS04225 or MSED_RS04230 or (MSED_RS04230 and MSED_RS04225) | -
(S)-2-Aceto-2-hydroxybutanoate:NADP+ oxidoreductase (isomerizing) | 2-Aceto-2-hydroxybutanoate ⇌ (R)-3-Hydroxy-3-methyl-2-oxopentanoate | cytosol | 1.1.1.86, 5.4.99.3 | ilvC | -
(R)-2,3-Dihydroxy-3-methylpentanoate:NADP+ oxidoreductase (isomerizing) | NADP + 2,3-Dihydroxy-3-methylvalerate ⇌ NADPH + H+ + (R)-3-Hydroxy-3-methyl-2-oxopentanoate | cytosol | 1.1.1.86 | ilvC | -
3-Isopropylmalate:NAD+ oxidoreductase | NAD + 3-Isopropylmalate ⇌ NADH + H+ + 2-isopropyl-3-oxosuccinate | cytosol | 1.1.1.85 | MSED_RS00460 | -
(R)-2,3-Dihydroxy-3-methylpentanoate hydro-lyase | 2,3-Dihydroxy-3-methylvalerate → H2O + 3MOP | cytosol | 4.2.1.9 | ilvD | -
(R)-2,3-Dihydroxy-3-methylbutanoate:NADP+ oxidoreductase (isomerizing) | NADP + 2,3-Dihydroxy-isovalerate ⇌ NADPH + H+ + 2-Oxo-3-hydroxyisovalerate | cytosol | 1.1.1.86 | ilvC | -